One subsystem of AGORA2 Parabacteroides sp D13, a genome-scale metabolic model of Parabacteroides sp D13, version 2.01: 13 reactions and 16 genes.
Reactions are grouped by the subsystem they have in other AGORA2 strains.

- D-Fructose 1-phosphate <-> Dihydroxyacetone phosphate + D-Glyceraldehyde in the cytoplasm. D-Fructose 1-Phosphate D-Glyceraldehyde-3-Phosphate-Lyase (EC 4.1.2.13), encoded by 563193.3.peg.3230. Rhea 30854; KEGG R02568; MetaNetX MNXR99460.
- L-Rhamnulose 1-phosphate <-> Dihydroxyacetone phosphate + (S)-lactaldehyde in the cytoplasm. Rhamnulose-1-phosphate aldolase (EC 4.1.2.19), encoded by 563193.3.peg.2308. MetaNetX MNXR84117.
- GDP + H+ + D-Mannose 1-phosphate -> GDP-alpha-D-mannose(2-) + phosphate in the cytoplasm. Mannose-1-Phosphate Guanylyltransferase (GDP) (EC 2.7.7.22), encoded by 563193.3.peg.3951 or 563193.3.peg.874. Rhea 12908; KEGG R00883; MetaNetX MNXR101376.
- GDP-alpha-D-mannose(2-) -> GDP-4-dehydro-6-deoxy-alpha-D-mannose(2-) + H2O in the cytoplasm. GDP-D-Mannose Dehydratase (EC 4.2.1.47), encoded by 563193.3.peg.1409. Rhea 23823; KEGG R00888; MetaNetX MNXR100377.
- GDP-4-dehydro-6-deoxy-alpha-D-mannose(2-) + H+ + NADPH -> GDP-L-fucose(2-) + NADP+ in the cytoplasm. GDP-L-Fucose Synthase (EC 1.1.1.271), encoded by 563193.3.peg.1408 or 563193.3.peg.3952 or 563193.3.peg.4024. Rhea 18888; KEGG R05692; MetaNetX MNXR100108.
- H2O + mannotriose (beta-1,4) <-> D-Galactose + Melibiose in the cytoplasm. Alpha-galactosidase (EC 3.2.1.22), encoded by 563193.3.peg.2479 or 563193.3.peg.4072. MetaNetX MNXR79744.
- D-Mannose 1-phosphate <-> D-Mannose 6-phosphate in the cytoplasm. Phosphomannomutase (EC 5.4.2.8), encoded by 563193.3.peg.1195. Rhea 11143; KEGG R01818; MetaNetX MNXR101729.
- D-Mannose 6-phosphate <-> D-Fructose 6-phosphate in the cytoplasm. Mannose-6-Phosphate Isomerase (EC 5.3.1.8), encoded by 563193.3.peg.1164. KEGG R01819; MetaNetX MNXR101382.
- L-Rhamnose <-> L-Rhamnulose in the cytoplasm. L-rhamnose isomerase (EC 5.3.1.14), encoded by 563193.3.peg.2306. MetaNetX MNXR4630.
- ATP + L-Rhamnulose -> ADP + H+ + L-Rhamnulose 1-phosphate in the cytoplasm. rhamnulokinase (EC 2.7.1.5), encoded by 563193.3.peg.2305. MetaNetX MNXR4631.
- NAD+ + D-glucitol -> D-Fructose + H+ + NADH in the cytoplasm. D-Sorbitol Dehydrogenase (D-Fructose Producing) (EC 1.1.1.14, 1.1.1.15), encoded by 563193.3.peg.2667. KEGG R00875; MetaNetX MNXR104283.
- ATP + D-Fructose -> ADP + D-Fructose 6-phosphate + H+ in the cytoplasm. Hexokinase (D-Fructose:ATP) (EC 2.7.1.1, 2.7.1.4), no gene assigned. KEGG R00867; MetaNetX MNXR100614.
- D-glucose <-> D-Fructose in the cytoplasm. xylose isomerase (EC 5.3.1.5), encoded by 563193.3.peg.1496. MetaNetX MNXR93649.

Genes: 563193.3.peg.3230, 563193.3.peg.1408, 563193.3.peg.3952, 563193.3.peg.4024, 563193.3.peg.1409, 563193.3.peg.3951, 563193.3.peg.874, 563193.3.peg.1164, 563193.3.peg.2479, 563193.3.peg.4072, 563193.3.peg.1195, 563193.3.peg.2306, 563193.3.peg.2305, 563193.3.peg.2308, 563193.3.peg.2667, 563193.3.peg.1496

Subsystem: Fructose and mannose metabolism